# TMEM200C
Organism: Homo sapiens
Evidence: text mining, prediction, high-throughput screens or automatic expansion of pathway diagrams; not curated as such by hand
Identifier: A6NKL6
Protein name: Transmembrane protein 200C

Text-mined or predicted regulation:
- Transcription factors without a cited paper, each regulates transcription of TMEM200C: CTCF, EGR1, FOXA1, STAT1 [PAZAR, DoRothEA confidence D]

Intercellular roles and location: transmembrane